Pyridoxal 5'-phosphate salvage in Sulfitobacter brevis

Class: Cofactor metabolism. Proteins placed by automatic annotation (unreviewed entries).

Sub-pathway: pyridoxal 5'-phosphate from pyridoxine 5'-phosphate
Step 1 of 1: pyridoxal 5'-phosphate synthase (EC 1.4.3.5). Genes: pdxH (SAMN04488523_109160, A0A1I2CLQ4)
  pyridoxine 5'-phosphate + O2 = pyridoxal 5'-phosphate + H2O2 [RHEA:15149]
  pyridoxamine 5'-phosphate + O2 + H2O = pyridoxal 5'-phosphate + H2O2 + NH4(+) [RHEA:15817]
